Photosynthesis > calvin cycle > ribose 5-phosphate isomerase
Carica papaya, MapMan bin assignment (PLAZA 5.0)

Identifier: 1.2.9
Parent bin: Photosynthesis > calvin cycle

Genes assigned to this bin (1):
- Cpa.g.sc117.78
